Thiamine diphosphate biosynthesis in Roseateles puraquae

Class: Cofactor biosynthesis. Proteins placed by automatic annotation (unreviewed entries).

Sub-pathway: thiamine diphosphate from thiamine phosphate
Step 1 of 1: thiamine-phosphate kinase (EC 2.7.4.16). Genes: thiL (CDO81_08325, A0A254N975)
  thiamine phosphate + ATP = thiamine diphosphate + ADP [RHEA:15913]

Not placed at a step:
Member: phosphomethylpyrimidine synthase (EC 4.1.99.17). Genes: thiC (CDO81_00600, A0A254NJK7)
  5-amino-1-(5-phospho-beta-D-ribosyl)imidazole + S-adenosyl-L-methionine = 4-amino-2-methyl-5-(phosphooxymethyl)pyrimidine + CO + 5'-deoxyadenosine + formate + L-methionine + 3 H(+) [RHEA:24840]
Member: thiazole synthase (EC 2.8.1.10). Genes: thiG (CDO81_00585, A0A254NBA4)
  [ThiS sulfur-carrier protein]-C-terminal-Gly-aminoethanethioate + 2-iminoacetate + 1-deoxy-D-xylulose 5-phosphate = [ThiS sulfur-carrier protein]-C-terminal Gly-Gly + 2-[(2R,5Z)-2-carboxy-4-methylthiazol-5(2H)-ylidene]ethyl phosphate + 2 H2O + H(+) [RHEA:26297]
Other members. Genes: CDO81_00580 (A0A254NAK8), CDO81_05650 (A0A254NN83)
